Pathway: Galactose metabolism - Pseudomonas thivervalensis
KEGG pathway pthv00052
Organism: Pseudomonas thivervalensis (Prokaryotes > Bacteria > other Gammaproteobacteria > Pseudomonas)
Derived from the reference map by orthology, which does not show that the pathway is active here.
Only part of this genome's gene assignments is listed here.
Class: Metabolism > Carbohydrate metabolism

Reactions
* alpha-D-Glucose <=> alpha-D-Glucose 6-phosphate. ATP + alpha-D-Glucose <=> ADP + alpha-D-Glucose 6-phosphate (R01786, EC 2.7.1.2). Catalysed by glucokinase: CE140_13410.
* D-Glucose 1-phosphate <=> UDP-glucose. UTP + D-Glucose 1-phosphate <=> Diphosphate + UDP-glucose (R00289, EC 2.7.7.9). Catalysed by UTP--glucose-1-phosphate uridylyltransferase: galU (CE140_01855).
* D-Glucose 1-phosphate <=> alpha-D-Glucose 6-phosphate (R00959, EC 5.4.2.2). Catalysed by phosphomannomutase / phosphoglucomutase: CE140_27700.

Modules complete in this genome
* Galactonate degradation, De Ley-Doudoroff pathway, galactonate => glycerate-3P (M00552)
